L-histidine degradation into L-glutamate in Thermosporothrix hazakensis

Class: Amino-acid degradation. Proteins placed by automatic annotation (unreviewed entries).

Sub-pathway: N-formimidoyl-L-glutamate from L-histidine
Step 1 of 3: histidine ammonia-lyase (EC 4.3.1.3). Genes: EI42_05250 (A0A326UCA0)
  L-histidine = trans-urocanate + NH4(+) [RHEA:21232]
Step 2 of 3: urocanate hydratase (EC 4.2.1.49). Genes: hutU (EI42_03997, A0A326UCL8)
  4-imidazolone-5-propanoate = trans-urocanate + H2O [RHEA:13101]
Step 3 of 3: imidazolonepropionase (EC 3.5.2.7). Genes: hutI (EI42_05247, A0A326U2N6)
  4-imidazolone-5-propanoate + H2O = N-formimidoyl-L-glutamate [RHEA:23660]
